Organism: Desulfohalobium retbaense DSM 5692. Proteins placed by automatic annotation (unreviewed entries).

Member: UDP-N-acetylglucosamine diphosphorylase (EC 2.7.7.23); glucosamine-1-phosphate N-acetyltransferase (EC 2.3.1.157). Genes: glmU (Dret_2210, C8X4Z7)
  N-acetyl-alpha-D-glucosamine 1-phosphate + UTP + H(+) = UDP-N-acetyl-alpha-D-glucosamine + diphosphate [RHEA:13509]
  alpha-D-glucosamine 1-phosphate + acetyl-CoA = N-acetyl-alpha-D-glucosamine 1-phosphate + CoA + H(+) [RHEA:13725]
Member: UDP-3-O-(3-hydroxymyristoyl)glucosamine N-acyltransferase (EC 2.3.1.191). Genes: lpxD (Dret_2229, C8X516)
  a UDP-3-O-[(3R)-3-hydroxyacyl]-alpha-D-glucosamine + a (3R)-hydroxyacyl-[ACP] = a UDP-2-N,3-O-bis[(3R)-3-hydroxyacyl]-alpha-D-glucosamine + holo-[ACP] + H(+) [RHEA:53836]
Member: lipid-A-disaccharide synthase (EC 2.4.1.182). Genes: lpxB (Dret_0488, C8X0G0)
  a lipid X + a UDP-2-N,3-O-bis[(3R)-3-hydroxyacyl]-alpha-D-glucosamine = a lipid A disaccharide + UDP + H(+) [RHEA:67828]

Pathway: LPS lipid A biosynthesis (bacterial outer membrane biogenesis) in Desulfohalobium retbaense DSM 5692.
